Organism: Chitinophaga lutea. Proteins placed by automatic annotation (unreviewed entries).

Sub-pathway: 1-deoxy-D-xylulose 5-phosphate from D-glyceraldehyde 3-phosphate and pyruvate
Step 1 of 1: 1-deoxy-D-xylulose-5-phosphate synthase (EC 2.2.1.7). Genes: dxs (EGT74_10575, A0A3N4Q3X3)
  D-glyceraldehyde 3-phosphate + pyruvate + H(+) = 1-deoxy-D-xylulose 5-phosphate + CO2 [RHEA:12605]

Pathway: 1-deoxy-D-xylulose 5-phosphate biosynthesis (metabolic intermediate biosynthesis) in Chitinophaga lutea.
